# Neobacillus sp. PS2-9

Carbohydrate-active enzymes of this genome, by CAZy family (locus or protein name [GenBank protein]).
Taxonomy ID: 3070676
Lineage: cellular organisms; Bacteria; Bacillati; Bacillota; Bacilli; Caryophanales; Bacillaceae; Neobacillus; unclassified Neobacillus
Glycoside Hydrolases (GH) in 27 proteins; GlycosylTransferases (GT) in 40 proteins; Polysaccharide Lyases (PL) in 1 proteins; Carbohydrate Esterases (CE) in 12 proteins; Carbohydrate-Binding Modules (CBM) in 24 proteins

GH1 (1): RCG25_14350 [WML56115.1]
GH2 (2): RCG25_03480 [WML58874.1]; RCG25_24095 [WML57925.1]
GH3 (1): RCG25_04170 [WML59005.1]
GH13 (6): RCG25_19970 [WML57182.1]; RCG25_23445 [WML57819.1]; RCG25_13200 (TreC) [WML55907.1]; RCG25_03465 [WML58871.1]; RCG25_22405 [WML57623.1]; RCG25_22430 [WML57627.1]
GH18 (3): RCG25_12855 [WML60590.1]; RCG25_12635 [WML60548.1]; RCG25_02965 [WML58772.1]
GH23 (1): RCG25_24340 [WML57969.1]
GH28 (1): RCG25_24680 [WML58033.1]
GH32 (1): RCG25_02880 [WML58756.1]
GH73 (3): RCG25_04325 [WML59031.1]; RCG25_15340 [WML56305.1]; RCG25_04300 [WML59026.1]
GH130 (1): RCG25_03475 [WML58873.1]
GH176 (1): RCG25_23450 [WML57820.1]
GHnc (1): RCG25_22310 (fragment) [WML57605.1]
GT1 (1): RCG25_03040 [WML58787.1]
GT2 (8): RCG25_24645 [WML58026.1]; RCG25_08720 [WML59838.1]; RCG25_20695 [WML57319.1]; RCG25_05525 [WML59259.1]; RCG25_01450 [WML58507.1]; RCG25_24605 [WML58018.1]; RCG25_01455 [WML58508.1]; RCG25_02055 [WML58599.1]
GT4 (14): RCG25_02175 (fragment) [WML60652.1]; RCG25_04360 [WML59038.1]; RCG25_02170 [WML58622.1]; RCG25_02030 [WML58594.1]; RCG25_02005 [WML58589.1]; RCG25_11640 (fragment) [WML60373.1]; RCG25_24655 [WML58028.1]; RCG25_14975 [WML56236.1]; RCG25_04380 [WML59042.1]; RCG25_05780 [WML59309.1]; RCG25_08170 [WML59735.1]; RCG25_02035 [WML58595.1]; RCG25_09310 (BshA) [WML59951.1]; RCG25_02000 [WML58588.1]
GT5 (1): RCG25_06220 (GlgA) [WML59365.1]
GT14 (1): RCG25_05785 [WML59310.1]
GT26 (1): RCG25_04340 [WML59034.1]
GT28 (2): RCG25_18330 (MurG) [WML56868.1]; RCG25_17050 [WML56628.1]
GT35 (1): RCG25_06225 [WML59366.1]
GT51 (6): RCG25_20405 [WML57263.1]; RCG25_00755 [WML58376.1]; RCG25_06670 [WML59452.1]; RCG25_09380 [WML59963.1]; RCG25_15735 [WML56381.1]; RCG25_23260 [WML57785.1]
GT108 (1): RCG25_03470 [WML58872.1]
GT119 (4): RCG25_18335 (SpovE) [WML56869.1]; RCG25_05110 [WML59180.1]; RCG25_18570 [WML56916.1]; RCG25_24980 [WML58075.1]
PL9 (1): RCG25_03560 [WML58890.1]
CE4 (8): RCG25_25300 (PdaB) [WML58123.1]; RCG25_04980 [WML59155.1]; RCG25_17045 [WML56627.1]; RCG25_02295 [WML58645.1]; RCG25_23585 [WML57845.1]; RCG25_17810 [WML56769.1]; RCG25_21535 (PdaA) [WML57458.1]; RCG25_22735 [WML57685.1]
CE9 (1): RCG25_03290 (NagA) [WML58837.1]
CE12 (1): RCG25_16810 [WML56585.1]
CE14 (1): RCG25_09305 (Bshb1) [WML59950.1]
CBM34+GH13+CBM20 (1): RCG25_11415 [WML60334.1]
CBM48+GH13 (1): RCG25_06205 (GlgB) [WML59362.1]
CBM50 (10): RCG25_10700 [WML60211.1]; RCG25_00320 [WML58292.1]; RCG25_21745 (SafA) [WML57499.1]; RCG25_05845 [WML59322.1]; RCG25_07250 (SpoviD) [WML59557.1]; RCG25_08225 [WML59745.1]; RCG25_09005 [WML59894.1]; RCG25_07460 (SafA) [WML59599.1]; RCG25_09035 [WML59900.1]; RCG25_11575 [WML60360.1]
CBM50+CBM50 (4): RCG25_19585 [WML57110.1]; RCG25_15985 [WML56430.1]; RCG25_10455 [WML60162.1]; RCG25_15155 [WML56268.1]
CBM50+CBM50+CBM50+CBM50 (2): RCG25_01960 [WML58580.1]; RCG25_02510 [WML58685.1]
CBM50+CBM50+GH18 (2): RCG25_11165 [WML60288.1]; RCG25_00070 [WML58255.1]
CBM50+CE4 (1): RCG25_16550 [WML56536.1]
CBM68+CBM48+GH13 (1): RCG25_06555 (PulA) [WML59431.1]